Organism: Rattus norvegicus (translated from human by orthology)
Evidence: text mining, prediction, high-throughput screens or automatic expansion of pathway diagrams; not curated as such by hand

Text-mined or predicted regulation:
1. A6JFJ9 induces transcription of [this gene product] [ExTRI; PMID 12475944]
2. [this gene product] induces transcription of [this gene product] [ExTRI; PMID 15517870]
3. Transcription factors without a cited paper, each regulates transcription of [this gene product]: A6IYS9 [ReMap, DoRothEA confidence D]; Egr1, Ets1, Fos, Gata2, Gata3, Hnf4a, Tfap2c [PAZAR, DoRothEA confidence D]; Myc [RegNetwork, TRED, DoRothEA confidence D]; Nfkb1, Nfya, Nfyb, Six5, Yy1, Zfp263 [ENCODE-proximal]

Target: Nfkbib
Identifier: A0A8I6A5K2